Organism: Idiomarina loihiensis L2TR. Proteins placed by automatic annotation (unreviewed entries).

Sub-pathway: L-valine from pyruvate
Step 4 of 4: branched-chain-amino-acid transaminase (EC 2.6.1.42). Genes: ilvE (IL1556, Q5QU84)
  L-isoleucine + 2-oxoglutarate = (S)-3-methyl-2-oxopentanoate + L-glutamate [RHEA:24801]
  L-valine + 2-oxoglutarate = 3-methyl-2-oxobutanoate + L-glutamate [RHEA:24813]
  L-leucine + 2-oxoglutarate = 4-methyl-2-oxopentanoate + L-glutamate [RHEA:18321]

Pathway: L-valine biosynthesis (amino-acid biosynthesis) in Idiomarina loihiensis L2TR.
